A KEGG organism pathway
Organism: Vibrio coralliilyticus RE98 (Prokaryotes > Bacteria > other Gammaproteobacteria > Vibrio)
Genes are placed on KEGG's reference pathway by orthology. The organism may not use every step.

Reaction sequence 1
1) 5-Phospho-alpha-D-ribose 1-diphosphate + L-Glutamine => 5-Phosphoribosylamine. 5-Phosphoribosylamine + Diphosphate + L-Glutamate <=> L-Glutamine + 5-Phospho-alpha-D-ribose 1-diphosphate + H2O (R01072, EC 2.4.2.14). Catalysed by amidophosphoribosyltransferase: IX92_03670.
2) 5-Phosphoribosylamine => 5'-Phosphoribosylglycinamide. ATP + 5-Phosphoribosylamine + Glycine <=> ADP + Orthophosphate + 5'-Phosphoribosylglycinamide (R04144, EC 6.3.4.13). Catalysed by phosphoribosylamine---glycine ligase: IX92_14980.
3) 5'-Phosphoribosylglycinamide => 5'-Phosphoribosyl-N-formylglycinamide. 10-Formyltetrahydrofolate + 5'-Phosphoribosylglycinamide <=> Tetrahydrofolate + 5'-Phosphoribosyl-N-formylglycinamide (R04325, EC 2.1.2.2). Catalysed by phosphoribosylglycinamide formyltransferase 1: purN (IX92_03070). Alternatively: Formate + ATP + 5'-Phosphoribosylglycinamide <=> ADP + Orthophosphate + 5'-Phosphoribosyl-N-formylglycinamide (R06974, EC 6.3.1.21). Catalysed by phosphoribosylglycinamide formyltransferase 2: IX92_06230.
4) 5'-Phosphoribosyl-N-formylglycinamide => 2-(Formamido)-N1-(5'-phosphoribosyl)acetamidine. ATP + 5'-Phosphoribosyl-N-formylglycinamide + L-Glutamine + H2O <=> ADP + Orthophosphate + 2-(Formamido)-N1-(5'-phosphoribosyl)acetamidine + L-Glutamate (R04463, EC 6.3.5.3). Catalysed by phosphoribosylformylglycinamidine synthase: IX92_03045.
5) 2-(Formamido)-N1-(5'-phosphoribosyl)acetamidine => Aminoimidazole ribotide. ATP + 2-(Formamido)-N1-(5'-phosphoribosyl)acetamidine <=> ADP + Orthophosphate + Aminoimidazole ribotide (R04208, EC 6.3.3.1). Catalysed by phosphoribosylformylglycinamidine cyclo-ligase: IX92_03075.
6) Aminoimidazole ribotide => 5-Carboxyamino-1-(5-phospho-D-ribosyl)imidazole. ATP + Aminoimidazole ribotide + HCO3- <=> ADP + Orthophosphate + 5-Carboxyamino-1-(5-phospho-D-ribosyl)imidazole (R07404, EC 6.3.4.18). Catalysed by 5-(carboxyamino)imidazole ribonucleotide synthase: IX92_15765.
7) 5-Carboxyamino-1-(5-phospho-D-ribosyl)imidazole <=> 1-(5-Phospho-D-ribosyl)-5-amino-4-imidazolecarboxylate (R07405, EC 5.4.99.18). Catalysed by 5-(carboxyamino)imidazole ribonucleotide mutase: IX92_15760.
8) 1-(5-Phospho-D-ribosyl)-5-amino-4-imidazolecarboxylate <=> 1-(5'-Phosphoribosyl)-5-amino-4-(N-succinocarboxamide)-imidazole. ATP + 1-(5-Phospho-D-ribosyl)-5-amino-4-imidazolecarboxylate + L-Aspartate <=> ADP + Orthophosphate + 1-(5'-Phosphoribosyl)-5-amino-4-(N-succinocarboxamide)-imidazole (R04591, EC 6.3.2.6). Catalysed by phosphoribosylaminoimidazole-succinocarboxamide synthase: IX92_08170.
9) 1-(5'-Phosphoribosyl)-5-amino-4-(N-succinocarboxamide)-imidazole <=> 1-(5'-Phosphoribosyl)-5-amino-4-imidazolecarboxamide. 1-(5'-Phosphoribosyl)-5-amino-4-(N-succinocarboxamide)-imidazole <=> Fumarate + 1-(5'-Phosphoribosyl)-5-amino-4-imidazolecarboxamide (R04559, EC 4.3.2.2). Catalysed by adenylosuccinate lyase: IX92_09570.
10) 1-(5'-Phosphoribosyl)-5-amino-4-imidazolecarboxamide => 1-(5'-Phosphoribosyl)-5-formamido-4-imidazolecarboxamide. 10-Formyltetrahydrofolate + 1-(5'-Phosphoribosyl)-5-amino-4-imidazolecarboxamide <=> Tetrahydrofolate + 1-(5'-Phosphoribosyl)-5-formamido-4-imidazolecarboxamide (R04560, EC 2.1.2.3). Catalysed by phosphoribosylaminoimidazolecarboxamide formyltransferase / IMP cyclohydrolase: purH (IX92_14975).
11) 1-(5'-Phosphoribosyl)-5-formamido-4-imidazolecarboxamide <=> IMP. IMP + H2O <=> 1-(5'-Phosphoribosyl)-5-formamido-4-imidazolecarboxamide (R01127, EC 3.5.4.10). Catalysed by phosphoribosylaminoimidazolecarboxamide formyltransferase / IMP cyclohydrolase: purH.

Reaction sequence 2 (genes listed for only part of it)
1) AMP => IMP. Reaction R00181. No gene is listed for this step.
2) IMP => Inosine. IMP + H2O <=> Inosine + Orthophosphate (R01126, EC 3.1.3.5). Catalysed by 5'-nucleotidase: IX92_20080; 5'/3'-nucleotidase: IX92_13010; 5'-nucleotidase / UDP-sugar diphosphatase: ushA (IX92_11060).
3) From the substrate of step 1: AMP => Adenosine. AMP + H2O <=> Adenosine + Orthophosphate (R00183, EC 3.1.3.5). Catalysed by 5'-nucleotidase: IX92_20080; 5'/3'-nucleotidase: IX92_13010; 5'-nucleotidase / UDP-sugar diphosphatase: ushA.
4) Adenosine => Inosine. Adenosine + H2O <=> Inosine + Ammonia (R01560, EC 3.5.4.4). Catalysed by adenosine deaminase: IX92_15695; purine-nucleoside/S-methyl-5'-thioadenosine phosphorylase / adenosine deaminase: IX92_02200.
5) Inosine <=> Hypoxanthine. Inosine + Orthophosphate <=> Hypoxanthine + alpha-D-Ribose 1-phosphate (R01863, EC 2.4.2.1). Catalysed by purine-nucleoside phosphorylase: deoD (IX92_12170), deoD (IX92_23685); purine-nucleoside/S-methyl-5'-thioadenosine phosphorylase / adenosine deaminase: IX92_02200; purine/pyrimidine-nucleoside phosphorylase: IX92_22525.
6) Hypoxanthine => Xanthine. Hypoxanthine + NAD+ + H2O <=> Xanthine + NADH + H+ (R01768, EC 1.17.1.4). Catalysed by xanthine dehydrogenase small subunit: IX92_16550; xanthine dehydrogenase large subunit: IX92_16545.
7) Xanthine => Urate. Xanthine + NAD+ + H2O <=> Urate + NADH + H+ (R02103, EC 1.17.1.4). Catalysed by xanthine dehydrogenase small subunit: IX92_16550; xanthine dehydrogenase large subunit: IX92_16545.

Reaction sequence 3
1) IMP => Xanthosine 5'-phosphate. IMP + NAD+ + H2O <=> Xanthosine 5'-phosphate + NADH + H+ (R01130, EC 1.1.1.205). Catalysed by IMP dehydrogenase: IX92_02795.
2) Xanthosine 5'-phosphate => GMP. ATP + Xanthosine 5'-phosphate + Ammonia <=> AMP + Diphosphate + GMP (R01230, EC 6.3.5.2). Catalysed by GMP synthase (glutamine-hydrolysing): guaA (IX92_02800). Alternatively: ATP + Xanthosine 5'-phosphate + L-Glutamine + H2O <=> AMP + Diphosphate + GMP + L-Glutamate (R01231, EC 6.3.5.2). Catalysed by GMP synthase (glutamine-hydrolysing): guaA.
3) GMP <=> GDP. ATP + GMP <=> ADP + GDP (R00332, EC 2.7.4.8). Catalysed by guanylate kinase: IX92_15490.
4) GDP <=> GTP. ATP + GDP <=> ADP + GTP (R00330, EC 2.7.4.6). Catalysed by nucleoside-diphosphate kinase: IX92_02300.

Reaction sequence 4
1) IMP => N6-(1,2-Dicarboxyethyl)-AMP. GTP + IMP + L-Aspartate <=> GDP + Orthophosphate + N6-(1,2-Dicarboxyethyl)-AMP (R01135, EC 6.3.4.4). Catalysed by adenylosuccinate synthase: IX92_14705.
2) N6-(1,2-Dicarboxyethyl)-AMP => AMP. N6-(1,2-Dicarboxyethyl)-AMP <=> Fumarate + AMP (R01083, EC 4.3.2.2). Catalysed by adenylosuccinate lyase: IX92_09570.
3) AMP <=> ADP. ATP + AMP <=> 2 ADP (R00127, EC 2.7.4.3). Catalysed by adenylate kinase: IX92_11420.
4) ADP <=> ATP. ATP + NDP <=> ADP + Nucleoside triphosphate (R00331, EC 2.7.4.6). Catalysed by nucleoside-diphosphate kinase: IX92_02300.

Reaction sequence 5
1) ADP => dADP. dADP + Thioredoxin disulfide + H2O <=> Thioredoxin + ADP (R02017, EC 1.17.4.1). Catalysed by ribonucleoside-diphosphate reductase alpha chain: IX92_08220; ribonucleoside-diphosphate reductase beta chain: IX92_08225.
2) dADP <=> dATP. ATP + dADP <=> ADP + dATP (R01137, EC 2.7.4.6). Catalysed by nucleoside-diphosphate kinase: IX92_02300.
3) New starting compound: GDP => dGDP. dGDP + Thioredoxin disulfide + H2O <=> GDP + Thioredoxin (R02019, EC 1.17.4.1). Catalysed by ribonucleoside-diphosphate reductase alpha chain: IX92_08220; ribonucleoside-diphosphate reductase beta chain: IX92_08225.
4) dGDP <=> dGTP. ATP + dGDP <=> ADP + dGTP (R01857, EC 2.7.4.6). Catalysed by nucleoside-diphosphate kinase: IX92_02300.
5) New starting compound: CDP => dCDP. dCDP + Thioredoxin disulfide + H2O <=> Thioredoxin + CDP (R02024, EC 1.17.4.1). Catalysed by ribonucleoside-diphosphate reductase alpha chain: IX92_08220; ribonucleoside-diphosphate reductase beta chain: IX92_08225.
6) dCDP => dCTP. ATP + dCDP <=> ADP + dCTP (R02326, EC 2.7.4.6). Catalysed by nucleoside-diphosphate kinase: IX92_02300.
7) New starting compound: UDP => dUDP. dUDP + Thioredoxin disulfide + H2O <=> Thioredoxin + UDP (R02018, EC 1.17.4.1). Catalysed by ribonucleoside-diphosphate reductase alpha chain: IX92_08220; ribonucleoside-diphosphate reductase beta chain: IX92_08225.
8) dUDP => dUTP. ATP + dUDP <=> ADP + dUTP (R02331, EC 2.7.4.6). Catalysed by nucleoside-diphosphate kinase: IX92_02300.

Reaction sequence 6
1) GMP => Guanosine. GMP + H2O <=> Guanosine + Orthophosphate (R01227, EC 3.1.3.5). Catalysed by 5'-nucleotidase: IX92_20080; 5'/3'-nucleotidase: IX92_13010; 5'-nucleotidase / UDP-sugar diphosphatase: ushA.
2) Guanosine <=> Guanine. Guanosine + Orthophosphate <=> Guanine + alpha-D-Ribose 1-phosphate (R02147, EC 2.4.2.1). Catalysed by purine-nucleoside phosphorylase: deoD; purine-nucleoside/S-methyl-5'-thioadenosine phosphorylase / adenosine deaminase: IX92_02200; purine/pyrimidine-nucleoside phosphorylase: IX92_22525.
3) Guanine => Xanthine. Guanine + H2O <=> Xanthine + Ammonia (R01676, EC 3.5.4.3). Catalysed by guanine deaminase: IX92_16535, IX92_17115.
4) Xanthine => Urate. Reaction R02103 (IX92_16550, IX92_16545), as in step 7 of reaction sequence 2.

Reaction sequence 7 (genes listed for only part of it)
1) Xanthine => Urate. Reaction R02103 (IX92_16550, IX92_16545), as in step 7 of reaction sequence 2.
2) Urate => 5-Hydroxyisourate. Reaction R02106 or R09514. No gene is listed for this step.
3) 5-Hydroxyisourate => 5-Hydroxy-2-oxo-4-ureido-2,5-dihydro-1H-imidazole-5-carboxylate. 5-Hydroxyisourate + H2O <=> 5-Hydroxy-2-oxo-4-ureido-2,5-dihydro-1H-imidazole-5-carboxylate (R06601, EC 3.5.2.17). Catalysed by 5-hydroxyisourate hydrolase: IX92_16475.
4) 5-Hydroxy-2-oxo-4-ureido-2,5-dihydro-1H-imidazole-5-carboxylate => (S)-Allantoin. 5-Hydroxy-2-oxo-4-ureido-2,5-dihydro-1H-imidazole-5-carboxylate <=> (S)-Allantoin + CO2 (R06604, EC 4.1.1.97). Catalysed by 2-oxo-4-hydroxy-4-carboxy-5-ureidoimidazoline decarboxylase: IX92_16485.
5) (S)-Allantoin <=> Allantoate. (S)-Allantoin + H2O <=> Allantoate (R02425, EC 3.5.2.5). Catalysed by allantoinase: IX92_16480.
6) Allantoate <=> Urea. Allantoate + H2O <=> (S)-Ureidoglycolate + Urea (R02422, EC 3.5.3.4). Catalysed by allantoicase: IX92_16490.

Further reactions
- D-Ribose 5-phosphate => 5-Phospho-alpha-D-ribose 1-diphosphate. ATP + D-Ribose 5-phosphate <=> AMP + 5-Phospho-alpha-D-ribose 1-diphosphate (R01049, EC 2.7.6.1). Catalysed by ribose-phosphate pyrophosphokinase: IX92_11105.
- 1-(5'-Phosphoribosyl)-5-amino-4-imidazolecarboxamide <=> 5-Amino-4-imidazolecarboxyamide. 1-(5'-Phosphoribosyl)-5-amino-4-imidazolecarboxamide + Diphosphate <=> 5-Amino-4-imidazolecarboxyamide + 5-Phospho-alpha-D-ribose 1-diphosphate (R04378, EC 2.4.2.7). Catalysed by adenine phosphoribosyltransferase: IX92_03900.
- AMP => Adenine. AMP + H2O <=> Adenine + D-Ribose 5-phosphate (R00182, EC 3.2.2.4). Catalysed by pyrimidine/purine-5'-nucleotide nucleosidase: IX92_03330.
- Adenine => Hypoxanthine. Adenine + H2O <=> Hypoxanthine + Ammonia (R01244, EC 3.5.4.2). Catalysed by adenine deaminase: IX92_04375.
- Hypoxanthine => IMP. IMP + Diphosphate <=> Hypoxanthine + 5-Phospho-alpha-D-ribose 1-diphosphate (R01132, EC 2.4.2.8). Catalysed by hypoxanthine phosphoribosyltransferase: IX92_12860.
- Adenine <=> Deoxyadenosine. Deoxyadenosine + Orthophosphate <=> Adenine + 2-Deoxy-D-ribose 1-phosphate (R02557, EC 2.4.2.1). Catalysed by purine-nucleoside phosphorylase: deoD.
- dAMP <=> dADP. ATP + dAMP <=> ADP + dADP (R01547, EC 2.7.4.3). Catalysed by adenylate kinase: IX92_11420.
- dAMP <=> Deoxyadenosine. dAMP + H2O <=> Deoxyadenosine + Orthophosphate (R02088, EC 3.1.3.5, 3.1.3.89). Catalysed by 5'-nucleotidase: IX92_20080; 5'/3'-nucleotidase: IX92_13010; 5'-deoxynucleotidase: IX92_04395; 5'-nucleotidase / UDP-sugar diphosphatase: ushA.
- Deoxyadenosine => Deoxyinosine. Deoxyadenosine + H2O <=> Deoxyinosine + Ammonia (R02556, EC 3.5.4.4). Catalysed by adenosine deaminase: IX92_15695.
- Deoxyinosine <=> Hypoxanthine. Deoxyinosine + Orthophosphate <=> Hypoxanthine + 2-Deoxy-D-ribose 1-phosphate (R02748, EC 2.4.2.1). Catalysed by purine-nucleoside phosphorylase: deoD.
- AMP <=> Adenine. AMP + Diphosphate <=> Adenine + 5-Phospho-alpha-D-ribose 1-diphosphate (R00190, EC 2.4.2.7). Catalysed by adenine phosphoribosyltransferase: IX92_03900.
- Inosine <=> IMP. ATP + Inosine <=> ADP + IMP (R01131, EC 2.7.1.73). Catalysed by inosine kinase: IX92_09550, IX92_20740.
- Adenosine <=> Adenine. Adenosine + Orthophosphate <=> Adenine + alpha-D-Ribose 1-phosphate (R01561, EC 2.4.2.1). Catalysed by purine-nucleoside phosphorylase: deoD; purine-nucleoside/S-methyl-5'-thioadenosine phosphorylase / adenosine deaminase: IX92_02200; purine/pyrimidine-nucleoside phosphorylase: IX92_22525.
- Xanthine => Xanthosine 5'-phosphate. Xanthosine 5'-phosphate + Diphosphate <=> Xanthine + 5-Phospho-alpha-D-ribose 1-diphosphate (R02142, EC 2.4.2.22, 2.4.2.8). Catalysed by hypoxanthine phosphoribosyltransferase: IX92_12860; xanthine phosphoribosyltransferase: IX92_11985.
- Xanthosine 5'-phosphate => Xanthosine. Xanthosine 5'-phosphate + H2O <=> Xanthosine + Orthophosphate (R02719, EC 3.1.3.5). Catalysed by 5'-nucleotidase: IX92_20080; 5'/3'-nucleotidase: IX92_13010; 5'-nucleotidase / UDP-sugar diphosphatase: ushA.
- Xanthosine <=> Xanthine. Xanthosine + Orthophosphate <=> Xanthine + alpha-D-Ribose 1-phosphate (R02297, EC 2.4.2.1). Catalysed by purine-nucleoside phosphorylase: deoD; purine/pyrimidine-nucleoside phosphorylase: IX92_22525.
- (S)-Allantoin <=> (R)(-)-Allantoin (R03925, EC 5.1.99.3). Catalysed by allantoin racemase: IX92_28550.
- Allantoate => (S)-Ureidoglycine. Allantoate + H2O <=> (S)-Ureidoglycine + Ammonia + CO2 (R02423, EC 3.5.3.9). Catalysed by allantoate deiminase: IX92_07980.
- (S)-Ureidoglycolate <=> Urea + Glyoxylate. (S)-Ureidoglycolate <=> Glyoxylate + Urea (R00776, EC 4.3.2.3). Catalysed by ureidoglycolate lyase: IX92_16495.
- Urea => HCO3- + Ammonia. Urea + 2 H2O <=> HCO3- + 2 Ammonia (R13420, EC 3.5.1.5). Catalysed by urease subunit alpha: ureC (IX92_16255); urease subunit beta: ureB (IX92_16250); urease subunit gamma: ureA (IX92_16245).
- Carbamoyl phosphate => HCO3- + Ammonia. ATP + Ammonia + HCO3- <=> ADP + Carbamoyl phosphate + H2O (R00150, EC 2.7.2.2). Catalysed by carbamate kinase: IX92_14855.
- P1,P4-Bis(5'-adenosyl)tetraphosphate => ADP. P1,P4-Bis(5'-adenosyl)tetraphosphate + H2O <=> 2 ADP (R00125, EC 3.6.1.41). Catalysed by bis(5'-nucleosyl)-tetraphosphatase (symmetrical): IX92_13120.
- ATP => AMP. ATP + H2O <=> AMP + Diphosphate (R00087, EC 3.6.1.9). Catalysed by nucleoside triphosphate diphosphatase: mazG (IX92_01810).
- ATP => 3',5'-Cyclic AMP. ATP <=> 3',5'-Cyclic AMP + Diphosphate (R00089, EC 4.6.1.1). Catalysed by adenylate cyclase, class 1: cyaA (IX92_00710); adenylate cyclase, class 2: IX92_27565.
- 3',5'-Cyclic AMP => AMP. 3',5'-Cyclic AMP + H2O <=> AMP (R00191, EC 3.1.4.53). Catalysed by 3',5'-cyclic-AMP phosphodiesterase: IX92_12440, IX92_09155.
- ATP => dATP. ATP + Formate <=> dATP + CO2 + H2O (R11634, EC 1.1.98.6). Catalysed by ribonucleoside-triphosphate reductase (formate): IX92_19780.
- GMP => IMP. IMP + Ammonia + NADP+ <=> GMP + NADPH + H+ (R01134, EC 1.7.1.7). Catalysed by GMP reductase: IX92_18985.
- GMP <=> Guanosine. ATP + Guanosine <=> ADP + GMP (R01228, EC 2.7.1.73). Catalysed by inosine kinase: IX92_09550, IX92_20740.
- Guanine => GMP. GMP + Diphosphate <=> Guanine + 5-Phospho-alpha-D-ribose 1-diphosphate (R01229, EC 2.4.2.22, 2.4.2.8). Catalysed by hypoxanthine phosphoribosyltransferase: IX92_12860; xanthine phosphoribosyltransferase: IX92_11985.
- dGTP => dGMP. dGTP + H2O <=> dGMP + Diphosphate (R01855, EC 3.6.1.-). Catalysed by XTP/dITP diphosphohydrolase: IX92_13335.
- dGMP <=> Deoxyguanosine. dGMP + H2O <=> Deoxyguanosine + Orthophosphate (R01968, EC 3.1.3.5, 3.1.3.89). Catalysed by 5'-nucleotidase: IX92_20080; 5'/3'-nucleotidase: IX92_13010; 5'-deoxynucleotidase: IX92_04395; 5'-nucleotidase / UDP-sugar diphosphatase: ushA.
- dGMP <=> dGDP. ATP + dGMP <=> ADP + dGDP (R02090, EC 2.7.4.8). Catalysed by guanylate kinase: IX92_15490.
- N6-Succino-2-amino-2'-deoxyadenylate => dZMP. N6-Succino-2-amino-2'-deoxyadenylate <=> dZMP + Fumarate (R12851, EC 4.3.2.2). Catalysed by adenylosuccinate lyase: IX92_09570.
- dZMP => dZDP. dZMP + ATP <=> dZDP + ADP (R12852, EC 2.7.4.8). Catalysed by guanylate kinase: IX92_15490.
- dZDP => dZTP. dZDP + ATP <=> dZTP + ADP (R12853, EC 2.7.4.6). Catalysed by nucleoside-diphosphate kinase: IX92_02300.
- Deoxyguanosine <=> Guanine. Deoxyguanosine + Orthophosphate <=> Guanine + 2-Deoxy-D-ribose 1-phosphate (R01969, EC 2.4.2.1). Catalysed by purine-nucleoside phosphorylase: deoD.
- dGTP => Deoxyguanosine. dGTP + H2O <=> Deoxyguanosine + Triphosphate (R01856, EC 3.1.5.1). Catalysed by dGTPase: IX92_04380, IX92_05815.
- GTP => GMP. GTP + H2O <=> GMP + Diphosphate (R00426, EC 3.6.1.9). Catalysed by nucleoside triphosphate diphosphatase: mazG.
- GTP => Guanosine 3'-diphosphate 5'-triphosphate. ATP + GTP <=> AMP + Guanosine 3'-diphosphate 5'-triphosphate (R00429, EC 2.7.6.5). Catalysed by GTP pyrophosphokinase: relA (IX92_01805); GTP diphosphokinase / guanosine-3',5'-bis(diphosphate) 3'-diphosphatase: IX92_15500.
- Guanosine 3'-diphosphate 5'-triphosphate <=> Guanosine 3',5'-bis(diphosphate). Guanosine 3'-diphosphate 5'-triphosphate + H2O <=> Guanosine 3',5'-bis(diphosphate) + Orthophosphate (R03409, EC 3.6.1.11, 3.6.1.40). Catalysed by exopolyphosphatase / guanosine-5'-triphosphate,3'-diphosphate pyrophosphatase: IX92_00605, IX92_02625.
- Guanosine 3',5'-bis(diphosphate) <=> GDP. Guanosine 3',5'-bis(diphosphate) + H2O <=> GDP + Diphosphate (R00336, EC 3.1.7.2). Catalysed by GTP diphosphokinase / guanosine-3',5'-bis(diphosphate) 3'-diphosphatase: IX92_15500.
- GTP => 3',5'-Cyclic GMP. GTP <=> 3',5'-Cyclic GMP + Diphosphate (R00434, EC 4.6.1.1). Catalysed by adenylate cyclase, class 1: cyaA; adenylate cyclase, class 2: IX92_27565.
- GTP => dGTP. GTP + Formate <=> dGTP + CO2 + H2O (R11633, EC 1.1.98.6). Catalysed by ribonucleoside-triphosphate reductase (formate): IX92_19780.
- ITP => IDP. ITP + H2O <=> IDP + Orthophosphate (R00719, EC 3.6.1.73). Catalysed by inosine/xanthosine triphosphatase: yjjX (IX92_02160).
- IDP <=> ITP. ATP + IDP <=> ADP + ITP (R00722, EC 2.7.4.6). Catalysed by nucleoside-diphosphate kinase: IX92_02300.
- ITP => IMP. ITP + H2O <=> IMP + Diphosphate (R00720, EC 3.6.1.66). Catalysed by XTP/dITP diphosphohydrolase: IX92_13335; nucleoside triphosphate diphosphatase: mazG.
- ADP-ribose => D-Ribose 5-phosphate. ADP-ribose + H2O <=> AMP + D-Ribose 5-phosphate (R01054, EC 3.6.1.13, 3.6.1.-). Catalysed by ADP-ribose diphosphatase: nudF (IX92_12450), IX92_21490; ADP compounds hydrolase: IX92_15520.
- alpha-D-Ribose 1-phosphate <=> D-Ribose 5-phosphate (R01057, EC 5.4.2.2, 5.4.2.7). Catalysed by phosphoglucomutase: IX92_03180; phosphopentomutase: IX92_12175.
- XTP => Xanthosine 5'-phosphate. XTP + H2O <=> Xanthosine 5'-phosphate + Diphosphate (R02720, EC 3.6.1.66). Catalysed by XTP/dITP diphosphohydrolase: IX92_13335.
- dIDP <=> dITP. ATP + dIDP <=> ADP + dITP (R03530, EC 2.7.4.6). Catalysed by nucleoside-diphosphate kinase: IX92_02300.
- dITP => 2'-Deoxyinosine 5'-phosphate. dITP + H2O <=> 2'-Deoxyinosine 5'-phosphate + Diphosphate (R03531, EC 3.6.1.66). Catalysed by XTP/dITP diphosphohydrolase: IX92_13335.
- 2',3'-Cyclic AMP => 3'-AMP. 2',3'-Cyclic AMP + H2O <=> 3'-AMP (R03537, EC 3.1.4.16). Catalysed by 2',3'-cyclic-nucleotide 2'-phosphodiesterase / 3'-nucleotidase: cpdB (IX92_14510).
- 3'-AMP => Adenosine. 3'-AMP + H2O <=> Adenosine + Orthophosphate (R01562, EC 3.1.3.6). Catalysed by 2',3'-cyclic-nucleotide 2'-phosphodiesterase / 3'-nucleotidase: cpdB; 5'/3'-nucleotidase: IX92_13010.
- 2',3'-Cyclic GMP => Guanosine 3'-phosphate. 2',3'-Cyclic GMP + H2O <=> Guanosine 3'-phosphate (R05135, EC 3.1.4.16). Catalysed by 2',3'-cyclic-nucleotide 2'-phosphodiesterase / 3'-nucleotidase: cpdB.
- Guanosine 3'-phosphate => Guanosine. Guanosine 3'-phosphate + H2O <=> Guanosine + Orthophosphate (R02148, EC 3.1.3.6). Catalysed by 2',3'-cyclic-nucleotide 2'-phosphodiesterase / 3'-nucleotidase: cpdB; 5'/3'-nucleotidase: IX92_13010.
- Sulfate => Adenylyl sulfate. ATP + Sulfate <=> Diphosphate + Adenylyl sulfate (R00529, EC 2.7.7.4). Catalysed by sulfate adenylyltransferase subunit 1: IX92_14495; sulfate adenylyltransferase subunit 2: IX92_14500.
- Adenylyl sulfate => 3'-Phosphoadenylyl sulfate. ATP + Adenylyl sulfate <=> ADP + 3'-Phosphoadenylyl sulfate (R00509, EC 2.7.1.25). Catalysed by adenylylsulfate kinase: IX92_14485.

Compounds on the reference map, across all species
ATP; ADP; CO2; Ammonia; AMP; GDP; Glycine; DNA; GTP; RNA; Glyoxylate; 3'-Phosphoadenylyl sulfate; Adenosine 3',5'-bisphosphate; Sulfate; L-Glutamine; ITP; Urea; IDP; D-Ribose 5-phosphate; 5-Phospho-alpha-D-ribose 1-diphosphate; IMP; dATP; GMP; Adenine; Carbamoyl phosphate; dADP; Oxalate; Adenosine; Adenylyl sulfate; Guanine; Hypoxanthine; dGTP; HCO3-; Inosine; ADP-ribose; Deoxyguanosine; dAMP; dGDP; dGMP; Urate; Xanthine; Guanosine; Allantoate; Deoxyadenosine; 3',5'-Cyclic AMP; (S)-Ureidoglycolate; alpha-D-Ribose 1-phosphate; Xanthosine 5'-phosphate; XTP; Oxalureate; 3',5'-Cyclic GMP; Guanosine 3',5'-bis(diphosphate); P1,P4-Bis(5'-adenosyl)tetraphosphate; P1,P4-Bis(5'-guanosyl) tetraphosphate; dIDP; dITP; 3'-AMP; Oxamate; Xanthosine; (S)-Ureidoglycine; (R)(-)-Allantoin; (S)-Allantoin; 2',3'-Cyclic AMP; N-Formiminoglycine; 5-Phosphoribosylamine; Aminoimidazole ribotide; Adenosine tetraphosphate; Inosine 5'-tetraphosphate; N6-(1,2-Dicarboxyethyl)-AMP; 5'-Phosphoribosylglycinamide; 5-Amino-4-imidazolecarboxyamide; 5'-Phosphoribosyl-N-formylglycinamide; P1,P4-Bis(5'-xanthosyl) tetraphosphate; Guanosine 3'-diphosphate 5'-triphosphate; 2-(Formamido)-N1-(5'-phosphoribosyl)acetamidine; 1-(5'-Phosphoribosyl)-5-amino-4-imidazolecarboxamide; 1-(5'-Phosphoribosyl)-5-formamido-4-imidazolecarboxamide; 1-(5-Phospho-D-ribosyl)-5-amino-4-imidazolecarboxylate; 1-(5'-Phosphoribosyl)-5-amino-4-(N-succinocarboxamide)-imidazole; 5-Aminoimidazole; Deoxyinosine; Urate-3-ribonucleoside; 5-Ureido-4-imidazole carboxylate; 5-Amino-4-imidazole carboxylate; Acetyl adenylate; Guanosine 3'-phosphate; 2',3'-Cyclic GMP; Imidazolone; 2'-Deoxyinosine 5'-phosphate; P1,P3-Bis(5'-adenosyl) triphosphate; 5'-Benzoylphosphoadenosine; 5'-Butyrylphosphoinosine; 5-Hydroxyisourate; 5-Hydroxy-2-oxo-4-ureido-2,5-dihydro-1H-imidazole-5-carboxylate; 5-Carboxyamino-1-(5-phospho-D-ribosyl)imidazole; N6-Succino-2-amino-2'-deoxyadenylate; dZMP; dZDP; dZTP; 8-Hydroxyadenine; 2,8-Dihydroxyadenine

Name of this pathway: Purine metabolism - Vibrio coralliilyticus RE98
KEGG pathway vcy00230
Class: Metabolism > Nucleotide metabolism

Modules complete in this genome
- De novo purine biosynthesis, PRPP + glutamine => IMP (M00048)
- Adenine ribonucleotide biosynthesis, IMP => ADP,ATP (M00049)
- Guanine ribonucleotide biosynthesis, IMP => GDP,GTP (M00050)
- Deoxyribonucleotide biosynthesis, ADP/GDP/CDP/UDP => dATP/dGTP/dCTP/dUTP (M00053)
- PRPP biosynthesis, ribose-5P => PRPP (M00005)
- Guanine ribonucleotide degradation, GMP => Urate (M00959)
- Adenine ribonucleotide degradation, AMP => Urate (M00958)

Related pathways
- Pentose phosphate pathway; Arginine biosynthesis; Alanine, aspartate and glutamate metabolism; Glycine, serine and threonine metabolism; Histidine metabolism; Glyoxylate and dicarboxylate metabolism; Thiamine metabolism; Riboflavin metabolism; Folate biosynthesis
